Pyrimidine metabolism - Desulfovibrio legallii GTC18478
KEGG pathway dlg00240
Organism: Desulfovibrio legallii GTC18478
Derived from the reference map by orthology, which does not show that the pathway is active here.
Only part of this genome's gene assignments is listed here.
Class: Metabolism > Nucleotide metabolism

Reactions:
- L-Glutamine => Carbamoyl phosphate. 2 ATP + L-Glutamine + HCO3- + H2O <=> 2 ADP + Orthophosphate + L-Glutamate + Carbamoyl phosphate (R00575, EC 6.3.5.5). Catalysed by carbamoyl-phosphate synthase small subunit: carA (GTC18478_21280).
- Orotate + 5-Phospho-alpha-D-ribose 1-diphosphate <=> Orotidine 5'-phosphate. Orotidine 5'-phosphate + Diphosphate <=> Orotate + 5-Phospho-alpha-D-ribose 1-diphosphate (R01870, EC 2.4.2.10). Catalysed by orotate phosphoribosyltransferase: pyrE (GTC18478_10120).
- dTMP => dTDP. ATP + dTMP <=> ADP + dTDP (R02094, EC 2.7.4.9). Catalysed by dTMP kinase: tmk (GTC18478_09660).
- dUMP => dUDP. ATP + dUMP <=> ADP + dUDP (R02098, EC 2.7.4.9). Catalysed by dTMP kinase: tmk.
